A KEGG organism pathway
Organism: Shewanella sp. FDAARGOS_354 (Prokaryotes > Bacteria > other Gammaproteobacteria > Shewanella)
Genes are placed on KEGG's reference pathway by orthology. The organism may not use every step.

## Reactions
* (3S,6R)-6-Isopropenyl-3-methyl-2-oxo-oxepanone => (5R)-6-Hydroxy-5-isopropenyl-2-methylhexanoate. (3S,6R)-6-Isopropenyl-3-methyl-2-oxo-oxepanone + H2O <=> (5R)-6-Hydroxy-5-isopropenyl-2-methylhexanoate (R06391, EC 3.1.1.83). Catalysed by epsilon-lactone hydrolase: CEQ32_13030.
* (4R,7R)-4-Isopropenyl-7-methyl-2-oxo-oxepanone => (3R)-6-Hydroxy-3-isopropenyl-heptanoate. (4R,7R)-4-Isopropenyl-7-methyl-2-oxo-oxepanone + H2O <=> (3R)-6-Hydroxy-3-isopropenyl-heptanoate (R06390, EC 3.1.1.83). Catalysed by epsilon-lactone hydrolase: CEQ32_13030.
* (3S,6S)-6-Isopropenyl-3-methyl-2-oxo-oxepanone => (5S)-6-Hydroxy-5-isopropenyl-2-methylhexanoate. (3S,6S)-6-Isopropenyl-3-methyl-2-oxo-oxepanone + H2O <=> (5S)-6-Hydroxy-5-isopropenyl-2-methylhexanoate (R06393, EC 3.1.1.83). Catalysed by epsilon-lactone hydrolase: CEQ32_13030.
* (4S,7R)-4-Isopropenyl-7-methyl-2-oxo-oxepanone => (3S)-6-Hydroxy-3-isopropenyl-heptanoate. (4S,7R)-4-Isopropenyl-7-methyl-2-oxo-oxepanone + H2O <=> (3S)-6-Hydroxy-3-isopropenyl-heptanoate (R06392, EC 3.1.1.83). Catalysed by epsilon-lactone hydrolase: CEQ32_13030.

Name of this pathway: Limonene and pinene degradation - Shewanella sp. FDAARGOS_354
KEGG pathway shf00903
Class: Metabolism > Metabolism of terpenoids and polyketides
